# Solute transport > channels > copper cation channel (COPT)

Organism: Hordeum vulgare
Source: MapMan bin assignment (PLAZA 5.0)

Genes assigned to this bin (4):
Horvu_MOREX_2H01G260800, Horvu_MOREX_2H01G441000, Horvu_MOREX_3H01G453400, Horvu_MOREX_5H01G355900

Identifier: 24.3.12
Parent bin: Solute transport > channels
